Peptidyl-diphthamide biosynthesis in Laticauda laticaudata

Class: Protein modification. Proteins placed by automatic annotation (unreviewed entries).

Other members. Genes: DPH2 (A0A8C5RPZ2)
